Organism: Mus musculus
Source: Rat Genome Database disease ontology annotations
Evidence codes: ISO sequence orthology

Genes annotated directly (1):
- Eif2b3 (eukaryotic translation initiation factor 2B, subunit 3): ISO from OMIM; ISO from ClinVar PMID:11835386

Disease: leukoencephalopathy with vanishing white matter 3
A leukoencephalopathy with vanishing white matter that has material basis in homozygous or compound heterozygous mutation in the EIF2B3 gene on chromosome 1p34.
Identifier: DOID:0070372
Synonyms: EIF2B3-RELATED CONDITION; VWM3
Parent terms: is a leukoencephalopathy with vanishing white matter
